Propanoate metabolism in Bacteroides fragilis ERR2230137
Subsystem of AGORA2 Bacteroides fragilis ERR2230137, a genome-scale metabolic model of Bacteroides fragilis ERR2230137, version 2.01. It holds 6 reactions and 11 genes.

1. Acetoacetyl Coenzyme A:Acetate Coa-Transferase (AACOAT), EC 6.2.1.16
   Acetoacetate + ATP + Coenzyme A => Acetoacetyl-CoA + AMP + Diphosphate  (cytosol)
   Genes: unknown gene and (ERR2230137.contigs.RAST.CDS.4026 or ERR2230137.contigs.RAST.CDS.3461 or ERR2230137.contigs.RAST.CDS.2458 or ERR2230137.contigs.RAST.CDS.496 or ERR2230137.contigs.RAST.CDS.830)
   Rhea 16120; KEGG R01357; MetaNetX MNXR95136

2. Methylmalonyl-CoA mutase (MMM2r), EC 5.4.99.2
   Succinyl-CoA <=> (R)-methylmalonyl-CoA(5-)  (cytosol)
   Genes: ERR2230137.contigs.RAST.CDS.3499
   MetaNetX MNXR3604

3. methylmalonyl-CoA epimerase (MME), EC 5.1.99.1
   (R)-methylmalonyl-CoA(5-) <=> (S)-methylmalonyl-CoA(5-)  (cytosol)
   Genes: ERR2230137.contigs.RAST.CDS.2596
   MetaNetX MNXR83385

4. 2-Oxobutanoate formate lyase (OBTFL), EC 2.3.1.54
   2-Oxobutanoate + Coenzyme A => Formate + Propanoyl-CoA  (cytosol)
   Genes: ERR2230137.contigs.RAST.CDS.4322 or ERR2230137.contigs.RAST.CDS.2207
   MetaNetX MNXR3938

5. Phosphate acetyltransferase (PTA2), EC 2.3.1.8
   hydrogenphosphate + Propanoyl-CoA => Coenzyme A + Propanoyl phosphate  (cytosol)
   Genes: ERR2230137.contigs.RAST.CDS.2740
   MetaNetX MNXR4501

6. Propionate kinase (PPAKr), EC 2.7.2.1
   ADP + Propanoyl phosphate <=> ATP + Propionate  (cytosol)
   Genes: ERR2230137.contigs.RAST.CDS.2741
   MetaNetX MNXR4375

Genes: ERR2230137.contigs.RAST.CDS.4026, ERR2230137.contigs.RAST.CDS.3461, ERR2230137.contigs.RAST.CDS.2458, ERR2230137.contigs.RAST.CDS.496, ERR2230137.contigs.RAST.CDS.830, ERR2230137.contigs.RAST.CDS.2596, ERR2230137.contigs.RAST.CDS.3499, ERR2230137.contigs.RAST.CDS.4322, ERR2230137.contigs.RAST.CDS.2207, ERR2230137.contigs.RAST.CDS.2741, ERR2230137.contigs.RAST.CDS.2740